A KEGG organism pathway
Organism: Vibrio coralliilyticus RE98 (Prokaryotes > Bacteria > other Gammaproteobacteria > Vibrio)
Projected from a reference pathway through KEGG orthologs, so not all of it need apply to this organism.

Interactions and regulation (reference wiring, genes placed by orthology)
- Key: -> activation, -| inhibition, => induced expression, =| repressed expression, --- binding, -+- dissociation, ..> indirect effect, -/- lost interaction, ... state change.
- IX92_12645 [ompU] -> beta-Lactam antibiotics
- beta-Lactam antibiotics -| IX92_14180 [mrcA]; IX92_11605 [mrdA]/IX92_24525 [mrdA]; IX92_12330 [ftsI]; the complex of IX92_00410 [acrB] group (IX92_00410 [acrB], IX92_07610 [acrB], IX92_08370 [acrB], IX92_11660 [acrB], IX92_20775 [acrB]) + IX92_00415 [acrA] group (IX92_00415 [acrA], IX92_08375 [acrA], IX92_11665 [acrA], IX92_20780 [acrA]) + tolC group (tolC, IX92_04655 [tolC], IX92_06515 [tolC], IX92_08845 [oprM])
- beta-Lactam antibiotics -> IX92_12110 [ampG]; oppB group (oppB, oppD, IX92_04745 [oppA], IX92_23585 [oppA], IX92_28495 [oppA], IX92_04755 [oppC], IX92_23595 [oppC], IX92_19335 [oppF], IX92_04765 [oppF], IX92_23605 [oppF]) (indirect effect)
- oppB group -> IX92_02110 [nagZ]/IX92_04595 [nagZ] (indirect effect)
- IX92_12110 [ampG] -> IX92_02110 [nagZ]/IX92_04595 [nagZ] (indirect effect)
- IX92_00420 [acrR] =| IX92_00415 [acrA] group; IX92_00410 [acrB] group; IX92_08845 [oprM]
- IX92_07240 [bla2] -| beta-Lactam antibiotics

Genes
- IX92_02110: beta-hexosaminidase [K01207; EC 3.2.1.52]
- IX92_04595: beta-hexosaminidase [K01207; EC 3.2.1.52]
- IX92_00415: membrane protein [K03585]
- IX92_08375: RND transporter MFP subunit [K03585]
- IX92_11665: hemolysin D [K03585]
- IX92_20780: membrane protein [K03585]
- IX92_12330: cell division protein FtsI [K03587; EC 3.4.16.4]
- IX92_14180: penicillin-sensitive transpeptidase [K05366; EC 2.4.99.28, 3.4.16.4]
- IX92_11605: penicillin-binding protein 2 [K05515; EC 3.4.16.4]
- IX92_24525: penicillin-binding protein 2 [K05515; EC 3.4.16.4]
- IX92_12110: major facilitator transporter [K08218]
- IX92_12645: membrane protein [K08720]
- IX92_04765: peptide ABC transporter ATP-binding protein [K10823]
- IX92_19335: peptide ABC transporter ATPase [K10823, K15583]
- IX92_23605: peptide ABC transporter ATP-binding protein [K10823]
- IX92_04655: membrane protein [K12340]
- IX92_06515: membrane protein [K12340]
- tolC (IX92_12455): outer membrane channel protein [K12340]
- IX92_04745: peptide ABC transporter substrate-binding protein [K15580]
- IX92_23585: peptide ABC transporter substrate-binding protein [K15580]
- IX92_28495: peptide ABC transporter substrate-binding protein [K15580]
- oppB (IX92_04750): oligopeptide transporter permease [K15581]
- oppB (IX92_23590): oligopeptide transporter permease [K15581]
- IX92_04755: peptide ABC transporter permease [K15582]
- IX92_23595: peptide ABC transporter permease [K15582]
- oppD (IX92_04760): oligopeptide transporter ATP-binding component [K15583]
- oppD (IX92_23600): oligopeptide transporter ATP-binding component [K15583]
- IX92_07240: beta-lactamase [K17837; EC 3.5.2.6]
- IX92_00420: TetR family transcriptional regulator [K18136]
- IX92_00410: transporter [K18138]
- IX92_07610: acriflavine resistance protein B [K18138]
- IX92_08370: acriflavin resistance protein [K18138]
- IX92_11660: multidrug transporter AcrB [K18138]
- IX92_20775: RND transporter [K18138]
- IX92_08845: RND transporter [K18139]
- IX92_17915: hypothetical protein [K18148]

The pathway described above: beta-Lactam resistance - Vibrio coralliilyticus RE98
KEGG pathway vcy01501
Class: Human Diseases > Drug resistance: antimicrobial
